Organism: Bordetella flabilis. Proteins placed by automatic annotation (unreviewed entries).

Member: preQ1 synthase (EC 1.7.1.13). Genes: queF (BAU07_17700, A0A193GF75)
  7-aminomethyl-7-carbaguanine + 2 NADP(+) = 7-cyano-7-carbaguanine + 2 NADPH + 3 H(+) [RHEA:13409]
Member: tRNA-guanosine(34) preQ1 transglycosylase (EC 2.4.2.29). Genes: tgt (BAU07_21600, A0A193GIF4)
  7-aminomethyl-7-carbaguanine + guanosine(34) in tRNA = 7-aminomethyl-7-carbaguanosine(34) in tRNA + guanine [RHEA:24104]
Member: S-adenosylmethionine:tRNA ribosyltransferase-isomerase (EC 2.4.99.17). Genes: queA (BAU07_21595, A0A193GMJ7)
  7-aminomethyl-7-carbaguanosine(34) in tRNA + S-adenosyl-L-methionine = epoxyqueuosine(34) in tRNA + adenine + L-methionine + 2 H(+) [RHEA:32155]
Member: epoxyqueuosine reductase (EC 1.17.99.6). Genes: queH (BAU07_17545, A0A193GGX0)
  epoxyqueuosine(34) in tRNA + AH2 = queuosine(34) in tRNA + A + H2O [RHEA:32159]

Pathway: tRNA-queuosine biosynthesis (trna modification) in Bordetella flabilis.
